One subsystem of AGORA2 Veillonella parvula ACS 068 V Sch12, a genome-scale metabolic model of Veillonella parvula ACS 068 V Sch12, version 2.01: 22 reactions and 12 genes.

- chorismate => 4-hydroxybenzoate + Pyruvate in the cytosol. Chorismate pyruvate lyase (EC 4.1.3.40), no gene assigned.
- 4-hydroxybenzoate + all-trans-Octaprenyl diphosphate => 3-Octaprenyl-4-hydroxybenzoate + Diphosphate in the cytosol. Hydroxybenzoate octaprenyltransferase (EC 2.5.1.39), no gene assigned.
- 3-Octaprenyl-4-hydroxybenzoate + proton => 2-Octaprenylphenol + Carbon dioxide in the cytosol. Octaprenyl-hydroxybenzoate decarboxylase (EC 4.1.1.-), no gene assigned.
- 2-Octaprenylphenol + 2 ATP + 3 Water + Nicotinamide adenine dinucleotide => 2-Octaprenyl-6-hydroxyphenol + 2 ADP + 3 proton + Nicotinamide adenine dinucleotide - reduced + 2 hydrogenphosphate in the cytosol. 2-Octaprenylphenol hydroxylase (anaerobic), no gene assigned.
- 2-Octaprenyl-6-hydroxyphenol + S-Adenosyl-L-methionine => 2-Octaprenyl-6-methoxyphenol + S-Adenosyl-L-homocysteine + proton in the cytosol. 2-octaprenyl-6-hydroxyphenol methylase (EC 2.1.1.222, 2.1.1.64), no gene assigned.
- 2-Octaprenyl-6-methoxyphenol + 2 ATP + 3 Water + Nicotinamide adenine dinucleotide => 2-Octaprenyl-6-methoxy-1,4-benzoquinol + 2 ADP + 3 proton + Nicotinamide adenine dinucleotide - reduced + 2 hydrogenphosphate in the cytosol. 2-octaprenyl-6-methoxyphenol hydroxylase (anaerobic) (EC 1.14.13.-), no gene assigned.
- 2-Octaprenyl-6-methoxy-1,4-benzoquinol + S-Adenosyl-L-methionine => 2-Octaprenyl-3-methyl-6-methoxy- 1,4-benzoquinol + S-Adenosyl-L-homocysteine + proton in the cytosol. 2-Octaprenyl-6-methoxy-benzoquinol methylase (EC 2.1.1.201), no gene assigned.
- 2-Octaprenyl-3-methyl-6-methoxy- 1,4-benzoquinol + 2 ATP + 3 Water + Nicotinamide adenine dinucleotide => 2-Octaprenyl-3-methyl-5-hydroxy-6-methoxy-1,4-benzoquinol + 2 ADP + 3 proton + Nicotinamide adenine dinucleotide - reduced + 2 hydrogenphosphate in the cytosol. 2-Octaprenyl-3-methyl-6-methoxy-1,4-benzoquinol hydroxylase (anaerobic) (EC 1.14.13.-), no gene assigned.
- 2-Octaprenyl-3-methyl-5-hydroxy-6-methoxy-1,4-benzoquinol + S-Adenosyl-L-methionine => S-Adenosyl-L-homocysteine + proton + Ubiquinol-8 in the cytosol. 3-Dimethylubiquinonol 3-methyltransferase (EC 2.1.1.64), no gene assigned.
- 2-Demethylmenaquinone 8 + S-Adenosyl-L-methionine <=> S-Adenosyl-L-homocysteine + proton + Menaquinone 8 in the cytosol. S-adenosylmethione:2-demthylmenaquinone methyltransferase (menaquinone 8), encoded by 768727.3.433.peg or 768727.3.1575.peg.
- chorismate <=> Isochorismate in the cytosol. isochorismate synthase (EC 5.4.99.6), encoded by 768727.3.1122.peg.
- 2-Oxoglutarate + proton + Isochorismate => 2-Succinyl-5-enolpyruvyl-6-hydroxy-3-cyclohexene-1-carboxylate + Carbon dioxide in the cytosol. 2-succinyl-5-enolpyruvyl-6-hydroxy-3-cyclohexene-1-carboxylic-acid synthase (EC 2.2.1.9), encoded by 768727.3.1123.peg.
- 2-Succinyl-5-enolpyruvyl-6-hydroxy-3-cyclohexene-1-carboxylate => 2-Succinyl-6-hydroxy-2,4-cyclohexadiene-1-carboxylate + Pyruvate in the cytosol. 2-succinyl-6-hydroxy-2,4-cyclohexadiene-1-carboxylate synthase (EC 4.2.99.20), encoded by 768727.3.1124.peg.
- 2-Succinyl-6-hydroxy-2,4-cyclohexadiene-1-carboxylate => Water + o-Succinylbenzoate in the cytosol. O-succinylbenzoate-CoA synthase (EC 4.2.1.-), encoded by 768727.3.1127.peg.
- ATP + Coenzyme A + o-Succinylbenzoate => AMP + Diphosphate + O-Succinylbenzoyl-CoA in the cytosol. o-succinylbenzoate-CoA ligase (EC 6.2.1.26), encoded by 768727.3.1126.peg.
- proton + O-Succinylbenzoyl-CoA => 1,4-Dihydroxy-2-naphthoyl-CoA + Water in the cytosol. 1,4-dihydroxy-2-naphthoyl-CoA synthase, encoded by HMPREF9323_RS05770.
- 1,4-Dihydroxy-2-naphthoyl-CoA + Water => Coenzyme A + 1,4-Dihydroxy-2-naphthoate + proton in the cytosol. 1,4-dihydroxy-2-naphthoyl-CoA hydrolase, encoded by 768727.3.1128.peg.
- 1,4-Dihydroxy-2-naphthoate + Phytyl diphosphate <=> Carbon dioxide + Demethylphylloquinone + proton + Diphosphate in the cytosol. 1,4-dihydroxy-2-naphthoate octaprenyltransferase (EC 2.5.1.74), encoded by WP_004698367.1.
- 1,4-Dihydroxy-2-naphthoate + all-trans-Octaprenyl diphosphate => 2-Demethylmenaquinone 8 + Carbon dioxide + proton + Diphosphate in the cytosol. 1,4-dihydroxy-2-naphthoate octaprenyltransferase, encoded by 768727.3.1525.peg.
- 1,4-Dihydroxy-2-naphthoate + proton + all-trans-Octaprenyl diphosphate => 2-Demethylmenaquinol 8 + Carbon dioxide + Diphosphate in the cytosol. 1,4-dihydroxy-2-naphthoate octaprenyltransferase (EC 2.5.1.74), encoded by WP_004698367.1.
- 2-Demethylmenaquinol 8 + S-Adenosyl-L-methionine => S-Adenosyl-L-homocysteine + proton + Menaquinol 8 in the cytosol. S-adenosylmethione:2-demthylmenaquinole methyltransferase (menaquinone 8) (EC 2.1.1.163), no gene assigned.
- O-Succinylbenzoyl-CoA => Coenzyme A + 1,4-Dihydroxy-2-naphthoate in the cytosol. naphthoate synthase (EC 4.1.3.36), encoded by 768727.3.1125.peg.

Genes: 768727.3.433.peg, 768727.3.1575.peg, WP_004698367.1, 768727.3.1525.peg, HMPREF9323_RS05770, 768727.3.1122.peg, 768727.3.1128.peg, 768727.3.1125.peg, 768727.3.1123.peg, 768727.3.1124.peg, 768727.3.1126.peg, 768727.3.1127.peg

Subsystem: Ubiquinone and other terpenoid-quinone biosynthesis